# Protein biosynthesis > aminoacyl-tRNA synthetase activities > glutamyl-tRNA-dependent amidotransferase complex > component GatC

Organism: Marchantia polymorpha
Source: MapMan bin assignment (PLAZA 5.0)

Genes assigned to this bin (1):
- Mapoly0154s0030

Identifier: 17.2.8.3
Parent bin: Protein biosynthesis > aminoacyl-tRNA synthetase activities > glutamyl-tRNA-dependent amidotransferase complex
